Citric acid cycle in Clostridium celatum DSM 1785
Subsystem of AGORA2 Clostridium celatum DSM 1785, a genome-scale metabolic model of Clostridium celatum DSM 1785, version 2.01. It holds 14 reactions and 6 genes.

1. aconitase (half-reaction A, Citrate hydro-lyase), EC 4.2.1.3
   Citrate <-> cis-Aconitate + H2O  (cytosol)
   Genes: g.32222.CDS.1740
   MetaNetX MNXR443

2. aconitase (half-reaction B, Isocitrate hydro-lyase), EC 4.2.1.3
   cis-Aconitate + H2O <-> Isocitrate  (cytosol)
   Genes: g.32222.CDS.1740
   MetaNetX MNXR30609

3. Isocitrate Dehydrogenase (NADP), EC 1.1.1.42
   Isocitrate + NADP+ -> 2-Oxoglutarate + CO2 + NADPH  (cytosol)
   Genes: 545697.3.2143_7.peg

4. Citrate Lyase, EC 4.1.3.6
   Citrate -> Acetate + Oxaloacetate  (cytosol)
   Genes: g.32222.CDS.64
   Rhea 10763; KEGG R00362; MetaNetX MNXR96731

5. Malate Dehydrogenase, EC 1.1.1.299, 1.1.1.37
   L-malate + NAD+ <-> H+ + NADH + Oxaloacetate  (cytosol)
   Rhea 21435; KEGG R00342; MetaNetX MNXR101439

6. ITP oxaloacetate carboxy lyase adding ITP phosphoenolpyruvate forming, irreversible
   ITP(3-) + Oxaloacetate -> CO2 + IDP(3-) + Phosphoenolpyruvate  (cytosol)
   Genes: g.32222.CDS.1393

7. phosphoenolpyruvate carboxykinase, EC 4.1.1.49
   ATP + Oxaloacetate -> ADP + CO2 + Phosphoenolpyruvate  (cytosol)

8. succinate dehyrdogenase, EC 1.3.99.1
   FADH2 + Ubiquinone-8 <-> FAD + Ubiquinol-8  (cytosol)
   MetaNetX MNXR84240

9. fumarate reductase, EC 1.3.99.1
   Fumarate + Menaquinol 8 -> Menaquinone 8 + Succinate  (cytosol)
   MetaNetX MNXR26704

10. succinate dehydrogenase, EC 1.3.5.2
   FAD + Succinate <-> FADH2 + Fumarate  (cytosol)
   MetaNetX MNXR82874

11. fumarate reductase, EC 1.3.99.1
   2-Demethylmenaquinol 8 + Fumarate -> 2-Demethylmenaquinone 8 + Succinate  (cytosol)
   MetaNetX MNXR69006

12. succinate dehydrogenase (irreversible), EC 1.3.5.2
   Ubiquinone-8 + Succinate -> Fumarate + Ubiquinol-8  (cytosol)
   MetaNetX MNXR69008

13. fumarate reductase, EC 1.3.99.1
   Fumarate + Ubiquinol-8 -> Ubiquinone-8 + Succinate  (cytosol)

14. Fumarase, EC 4.2.1.2
   Fumarate + H2O <-> L-malate  (cytosol)
   Genes: 545697.3.1174.peg or 545697.3.1175.peg
   Rhea 12463; KEGG R01082; MetaNetX MNXR99705